# Chlorocyclohexane and chlorobenzene degradation - Lysinibacillus pakistanensis
KEGG pathway lpak00361
Organism: Lysinibacillus pakistanensis (Prokaryotes > Bacteria > Bacilli > Lysinibacillus)
The steps and any description are KEGG's general ones. This genome's genes are matched to them by orthology.
Class: Metabolism > Xenobiotics biodegradation and metabolism

Reactions:
* Chloroacetic acid => Glycolate. Chloroacetic acid + H2O <=> Glycolate + Hydrochloric acid (R05287, EC 3.8.1.2). Catalysed by 2-haloacid dehalogenase: GDS87_14010.
* 4-Chlorocatechol => 5-Chloro-2-hydroxymuconic semialdehyde. 4-Chlorocatechol + Oxygen <=> 5-Chloro-2-hydroxymuconic semialdehyde (R05406, EC 1.13.11.2). Catalysed by catechol 2,3-dioxygenase: GDS87_20385.
